Pathway: Biosynthesis of unsaturated fatty acids - Vreelandella venusta MA-ZP17-13
KEGG pathway hvn01040
Organism: Vreelandella venusta MA-ZP17-13 (Prokaryotes > Bacteria > other Gammaproteobacteria > Vreelandella)
Derived from the reference map by orthology, which does not show that the pathway is active here.
Class: Metabolism > Lipid metabolism

[Reactions]
- Palmitoyl-CoA => Hexadecanoic acid. Palmitoyl-CoA + H2O <=> CoA + Hexadecanoic acid (R01274, EC 3.1.2.2, 3.1.2.20, 3.1.2.-). Catalysed by acyl-CoA thioesterase I: EI420_13980; acyl-CoA thioesterase II: EI420_16590; acyl-CoA thioesterase: EI420_19875.
